A KEGG organism pathway
Organism: Candidatus Methanospirare jalkutatii (Prokaryotes > Archaea > Methanobacteriota > Methanospirare)
Projected from a reference pathway through KEGG orthologs, so not all of it need apply to this organism.
Only part of this genome's gene assignments is listed here.

Genes:
  N2V74_03110: V-type ATP synthase subunit E family protein [K02121]

The pathway described above: Oxidative phosphorylation - Candidatus Methanospirare jalkutatii
KEGG pathway mjk00190
Class: Metabolism > Energy metabolism
